One subsystem of ecModel (Yeast-Species-GEMs, ec_Kluyveromyces_lactis_GEM), a genome-scale metabolic model of Kluyveromyces lactis: 40 reactions and 16 genes.

1. indole-3-glycerol-phosphate synthase, EC 4.1.1.48, 4.1.3.27
   1-(2-carboxyphenylamino)-1-deoxy-D-ribulose 5-phosphate + H+ → 1-C-(indol-3-yl)glycerol 3-phosphate + CO2 + H2O  (cytoplasm)
   Genes: TRP3

2. tryptophan synthase (indoleglycerol phosphate) (No1)
   1-C-(indol-3-yl)glycerol 3-phosphate + L-serine + 0.012456 prot_Q6CNQ8 → glyceraldehyde 3-phosphate + H2O + L-tryptophan  (cytoplasm)
   Genes: TRP5

3. tryptophan transaminase, EC 2.6.1.39, 2.6.1.57
   2-oxoglutarate + L-tryptophan → indole-3-pyruvate + L-glutamate  (cytoplasm)
   Genes: ARO8

4. 2-aminoadipate transaminase, EC 2.6.1.39, 2.6.1.57, 2.6.1.7
   2-oxoadipic acid + L-glutamate → 2-oxoglutarate + L-2-aminoadipate  (cytoplasm)
   Genes: KLLA0_E00969g or ARO8 or BNA3

5. L-erythro-4-hydroxyglutamate:2-oxoglutarate aminotransferase, EC 2.6.1.1
   2-oxoglutarate + erythro-4-hydroxy-L-glutamic acid → 4-hydroxy-2-oxoglutarate + L-glutamate  (cytoplasm)
   Genes: AAT2

6. histidinol-phosphate transaminase, EC 2.6.1.9
   3-(imidazol-4-yl)-2-oxopropyl dihydrogen phosphate + L-glutamate → 2-oxoglutarate + L-histidinol phosphate  (cytoplasm)
   Genes: HIS5

7. phenylalanine transaminase, EC 2.6.1.39, 2.6.1.57
   2-oxoglutarate + L-phenylalanine → keto-phenylpyruvate + L-glutamate  (cytoplasm)
   Genes: ARO8

8. tryptophan transaminase, EC 2.6.1.57, 2.6.1.7
   keto-phenylpyruvate + L-tryptophan → indole-3-pyruvate + L-phenylalanine  (cytoplasm)
   Genes: ARO9

9. phenylalanine transaminase, EC 2.6.1.57, 2.6.1.7
   L-phenylalanine + pyruvate → keto-phenylpyruvate + L-alanine  (cytoplasm)
   Genes: ARO9

10. phenylalanine transaminase (reversible), EC 2.6.1.39, 2.6.1.57
   keto-phenylpyruvate + L-glutamate → 2-oxoglutarate + L-phenylalanine  (cytoplasm)
   Genes: ARO8

11. 2-aminoadipate transaminase (reversible), EC 2.6.1.39, 2.6.1.57, 2.6.1.7
   2-oxoglutarate + L-2-aminoadipate → 2-oxoadipic acid + L-glutamate  (cytoplasm)
   Genes: KLLA0_E00969g or ARO8 or BNA3

12. tyrosine transaminase, EC 2.6.1.39, 2.6.1.57
   3-(4-hydroxyphenyl)pyruvate + L-glutamate → 2-oxoglutarate + L-tyrosine  (cytoplasm)
   Genes: ARO8

13. tyrosine transaminase (reversible), EC 2.6.1.39, 2.6.1.57
   2-oxoglutarate + L-tyrosine → 3-(4-hydroxyphenyl)pyruvate + L-glutamate  (cytoplasm)
   Genes: ARO8

14. tyrosine transaminase, EC 2.6.1.57, 2.6.1.7
   3-(4-hydroxyphenyl)pyruvate + L-alanine → L-tyrosine + pyruvate  (cytoplasm)
   Genes: ARO9

15. tyrosine transaminase (reversible), EC 2.6.1.57, 2.6.1.7
   L-tyrosine + pyruvate → 3-(4-hydroxyphenyl)pyruvate + L-alanine  (cytoplasm)
   Genes: ARO9

16. phenylalanine transaminase (reversible), EC 2.6.1.57, 2.6.1.7
   keto-phenylpyruvate + L-alanine → L-phenylalanine + pyruvate  (cytoplasm)
   Genes: ARO9

17. aspartate transaminase (reversible) (arm)
   L-glutamate + oxaloacetate → pmet_r_0216_REV  (cytoplasm)
   Genes: AAT2 or AAT1

18. aspartate transaminase (reversible) (No1)
   4.8393e-07 prot_Q6CJL3 + pmet_r_0216_REV → 2-oxoglutarate + L-aspartate  (cytoplasm)
   Genes: AAT2

19. aspartate transaminase (arm)
   2-oxoglutarate + L-aspartate → pmet_r_0216  (cytoplasm)
   Genes: AAT2 or AAT1

20. aspartate transaminase (No1)
   pmet_r_0216 + 8.6266e-07 prot_Q6CJL3 → L-glutamate + oxaloacetate  (cytoplasm)
   Genes: AAT2

21. aspartate transaminase (No2)
   pmet_r_0216 + 8.6266e-07 prot_Q6CK45 → L-glutamate + oxaloacetate  (cytoplasm)
   Genes: AAT1

22. aspartate transaminase (reversible) (No2)
   4.8393e-07 prot_Q6CK45 + pmet_r_0216_REV → 2-oxoglutarate + L-aspartate  (cytoplasm)
   Genes: AAT1

23. 2-deoxy-D-arabino-heptulosonate 7-phosphate synthetase (No1)
   D-erythrose 4-phosphate [mitochondrion] + H2O [mitochondrion] + phosphoenolpyruvate [mitochondrion] + 2.2769e-06 prot_Q6CJG9 [cytoplasm] → 7-phospho-2-dehydro-3-deoxy-D-arabino-heptonic acid [mitochondrion] + phosphate [mitochondrion]
   Genes: ARO3

24. 3-deoxy-D-arabino-heptulosonate 7-phosphate synthetase (No1)
   D-erythrose 4-phosphate + H2O + phosphoenolpyruvate + 2.2769e-06 prot_Q6CJG9 → 7-phospho-2-dehydro-3-deoxy-D-arabino-heptonic acid + phosphate  (cytoplasm)
   Genes: ARO3

25. 3-dehydroquinate synthase (No1)
   7-phospho-2-dehydro-3-deoxy-D-arabino-heptonic acid + 8.9606e-07 prot_Q6CJC4 → 3-dehydroquinate + phosphate  (cytoplasm)
   Genes: ARO1

26. 3-dehydroquinate dehydratase (No1)
   3-dehydroquinate + 8.9606e-07 prot_Q6CJC4 → 3-dehydroshikimate + H2O  (cytoplasm)
   Genes: ARO1

27. shikimate dehydrogenase (No1)
   3-dehydroshikimate + H+ + NADPH + 2.898e-06 prot_Q6CJC4 → NADP(+) + shikimate  (cytoplasm)
   Genes: ARO1

28. prephenate dehydrogenase (NADP) (No1)
   NADP(+) + prephenate + 1.0562e-05 prot_Q6CLX3 → 3-(4-hydroxyphenyl)pyruvate + CO2 + NADPH  (cytoplasm)
   Genes: TYR1

29. shikimate kinase (No1)
   ATP + shikimate + 4.6296e-06 prot_Q6CJC4 → 3-phosphoshikimic acid + ADP + H+  (cytoplasm)
   Genes: ARO1

30. 3-phosphoshikimate 1-carboxyvinyltransferase (No1)
   3-phosphoshikimic acid + phosphoenolpyruvate + 8.2672e-06 prot_Q6CJC4 → 5-O-(1-carboxyvinyl)-3-phosphoshikimic acid + phosphate  (cytoplasm)
   Genes: ARO1

31. chorismate synthase (No1)
   5-O-(1-carboxyvinyl)-3-phosphoshikimic acid + 0.00031928 prot_Q6CNY1 → chorismate + phosphate  (cytoplasm)
   Genes: ARO2

32. anthranilate synthase, EC 4.1.3.27
   chorismate + L-glutamine → anthranilate + H+ + L-glutamate + pyruvate  (cytoplasm)
   Genes: TRP2 and TRP3

33. anthranilate phosphoribosyltransferase, EC 2.4.2.18
   anthranilate + PRPP → diphosphate + N-(5-phospho-beta-D-ribosyl)anthranilate  (cytoplasm)
   Genes: TRP4

34. chorismate mutase (No1)
   chorismate + 7.6947e-07 prot_Q6CVY3 → prephenate  (cytoplasm)
   Genes: ARO7

35. aspartate transaminase, EC 2.6.1.1
   2-oxoglutarate + L-aspartate → L-glutamate + oxaloacetate  (peroxisome)
   Genes: AAT2

36. tyrosine transaminase, EC 2.6.1.1
   3-(4-hydroxyphenyl)pyruvate + L-glutamate → 2-oxoglutarate + L-tyrosine  (peroxisome)
   Genes: AAT2

37. L-erythro-4-hydroxyglutamate:2-oxoglutarate aminotransferase, EC 2.6.1.1
   2-oxoglutarate + erythro-4-hydroxy-L-glutamic acid → 4-hydroxy-2-oxoglutarate + L-glutamate  (peroxisome)
   Genes: AAT2

38. aspartate transaminase (reversible), EC 2.6.1.1
   L-glutamate + oxaloacetate → 2-oxoglutarate + L-aspartate  (peroxisome)
   Genes: AAT2

39. aspartate transaminase (No1)
   L-glutamate [mitochondrion] + oxaloacetate [mitochondrion] + 4.8393e-07 prot_Q6CK45 [cytoplasm] → 2-oxoglutarate [mitochondrion] + L-aspartate [mitochondrion]
   Genes: AAT1

40. L-erythro-4-hydroxyglutamate:2-oxoglutarate aminotransferase (No1)
   2-oxoglutarate [mitochondrion] + erythro-4-hydroxy-L-glutamic acid [mitochondrion] + 8.6266e-07 prot_Q6CK45 [cytoplasm] → 4-hydroxy-2-oxoglutarate [mitochondrion] + L-glutamate [mitochondrion]
   Genes: AAT1

Subsystem: Phenylalanine, tyrosine and tryptophan biosynthesis